Protein biosynthesis > ribosome biogenesis > large ribosomal subunit (LSU) > LSU processome > 60S ribosomal subunit cytoplasmic maturation > ribosome assembly factor (eIF6)
Setaria italica, MapMan bin assignment (PLAZA 5.0)

Identifier: 17.1.2.2.3.8
Parent bin: Protein biosynthesis > ribosome biogenesis > large ribosomal subunit (LSU) > LSU processome > 60S ribosomal subunit cytoplasmic maturation

Genes assigned to this bin (3):
- Seita.3G008800
- Seita.5G038600
- Seita.2G408300
